Regulon: 676712750 targets
Species: Sisymbrium irio
Database: PlantRegMap
Method: promoter scan with the factor's binding motif, no further support

Genes with the motif in their promoter (286):
676696592, 676697556, 676697558, 676697986, 676698424, 676699302, 676699426, 676700250, 676700306, 676700792, 676701128, 676701352, 676701452, 676701606, 676701856, 676701912, 676701960, 676702058, 676702486, 676702850, 676702994, 676703008, 676703410, 676703526, 676703604,
676703930, 676704060, 676704146, 676704334, 676704516, 676704542, 676705546, 676705580, 676705816, 676706034, 676706126, 676706272, 676706396, 676706406, 676706492, 676706878, 676707200, 676707224, 676707330, 676707708, 676707794, 676708860, 676709020, 676709022, 676709282,
676710486, 676710488, 676710572, 676710878, 676710882, 676711536, 676711634, 676711862, 676712246, 676712474, 676712702, 676713370, 676713402, 676713528, 676713586, 676713618, 676713922, 676713984, 676714194, 676714924, 676715838, 676715996, 676715998, 676716430, 676717102,
676717376, 676717466, 676717732, 676717774, 676718622, 676718924, 676719888, 676720612, 676720848, 676721308, 676721768, 676722306, 676722486, 676722492, 676722568, 676722620, 676723736, 676723954, 676724040, 676724400, 676724738, 676725188, 676726004, 676727258, 676728198,
676728436, 676728580, 676728680, 676728734, 676729506, 676729668, 676729970, 676730236, 676730488, 676730538, 676730712, 676731534, 676731720, 676732016, 676732218, 676732220, 676732230, 676732752, 676733414, 676733526, 676733618, 676733658, 676733724, 676733850, 676734060,
676734158, 676734434, 676734448, 676734768, 676735244, 676735838, 676735854, 676736054, 676736410, 676736454, 676736584, 676736724, 676737116, 676737552, 676737688, 676738142, 676738322, 676738338, 676738428, 676738494, 676738980, 676739180, 676739960, 676740288, 676740480,
676741356, 676741620, 676741792, 676741984, 676742012, 676742384, 676743506, 676743816, 676746326, 676746880, 676746888, 676747334, 676747416, 676748016, 676748552, 676748938, 676749704, 676750880, 676750904, 676752242, 676753238, 676754510, 676755000, 676755304, 676755746,
676755844, 676755846, 676756030, 676756082, 676756386, 676756454, 676756826, 676758758, 676759598, 676759878, 676759956, 676759982, 676759984, 676760064, 676760312, 676760456, 676760502, 676760544, 676760896, 676760988, 676761042, 676761064, 676761148, 676761726, 676762780,
676763028, 676763384, 676763572, 676763786, 676765330, 676765936, 676766116, 676766148, 676766588, 676766716, 676767776, 676768088, 676768490, 676768582, 676769720, 676769808, 676770174, 676770282, 676770684, 676770988, 676771222, 676771420, 676771822, 676772170, 676772308,
676772952, 676773000, 676773030, 676774186, 676774308, 676774456, 676774748, 676775092, 676775142, 676775996, 676776642, 676776780, 676776962, 676777208, 676778066, 676778216, 676778814, 676778916, 676779710, 676780282, 676780498, 676780914, 676780998, 676782850, 676782944,
676782946, 676783226, 676783954, 676785146, 676785356, 676785466, 676785670, 676785858, 676786292, 676786702, 676786998, 676787000, 676787106, 676787640, 676787774, 676787806, 676787834, 676787836, 676788382, 676788560, 676788616, 676789592, 676790054, 676790556, 676791592,
676791822, 676792056, 676792264, 676792512, 676793396, 676793446, 676793592, 676793794, 676794382, 676794438, 676794522
